Pathway: Inositol phosphate metabolism - Alcanivorax borkumensis
KEGG pathway abo00562
Organism: Alcanivorax borkumensis (Prokaryotes > Bacteria > other Gammaproteobacteria > Alcanivorax)
Genes are placed on KEGG's reference pathway by orthology. The organism may not use every step.
Class: Metabolism > Carbohydrate metabolism

## Reactions
- 1D-myo-Inositol 3-phosphate => myo-Inositol. 1D-myo-Inositol 3-phosphate + H2O <=> myo-Inositol + Orthophosphate (R01187, EC 3.1.3.25). Catalysed by myo-inositol-1(or 4)-monophosphatase: suhB (ABO_0512).
- Inositol 1-phosphate => myo-Inositol. Inositol 1-phosphate + H2O <=> myo-Inositol + Orthophosphate (R01185, EC 3.1.3.25). Catalysed by myo-inositol-1(or 4)-monophosphatase: suhB.
- 3-Oxopropanoate => Acetyl-CoA. 3-Oxopropanoate + CoA + NAD+ <=> Acetyl-CoA + CO2 + NADH + H+ (R00705, EC 1.2.1.18, 1.2.1.27). Catalysed by malonate-semialdehyde dehydrogenase (acetylating) / methylmalonate-semialdehyde dehydrogenase: mmsA (ABO_0020).
- 3-Oxopropanoate => Acetyl-CoA. 3-Oxopropanoate + CoA + NADP+ <=> Acetyl-CoA + CO2 + NADPH + H+ (R00706, EC 1.2.1.18). Catalysed by malonate-semialdehyde dehydrogenase (acetylating) / methylmalonate-semialdehyde dehydrogenase: mmsA.
- Glycerone phosphate => D-Glyceraldehyde 3-phosphate. D-Glyceraldehyde 3-phosphate <=> Glycerone phosphate (R01015, EC 5.3.1.1). Catalysed by triosephosphate isomerase (TIM): tpiA (ABO_0325).
- myo-Inositol 4-phosphate => myo-Inositol. myo-Inositol 4-phosphate + H2O <=> myo-Inositol + Orthophosphate (R01186, EC 3.1.3.25). Catalysed by myo-inositol-1(or 4)-monophosphatase: suhB.
